EMBL GEMs Candidatus Vesicomyosocius okutanii HA: Glycerophospholipid metabolism
Organism: Candidatus Vesicomyosocius okutanii HA
98 reactions and 9 genes.
The model file names no subsystems; reactions are grouped by the subsystem or pathway that their identifiers have in BiGG, VMH, KEGG or MetaCyc, so a group may be only a fragment of its pathway.

- 2-Acyl-sn-glycero-3-phosphoethanolamine (n-C14:0) + ATP + Tetradecanoate (n-C14:0) -> AMP + Phosphatidylethanolamine (ditetradecanoyl, n-C14:0) + Diphosphate in the cytosol. 2-acyl-glycerophospho-ethanolamine acyltransferase (n-C14:0), no gene assigned.
- 2-Acyl-sn-glycero-3-phosphoglycerol (n-C18:1) + ATP + Octadecenoate (n-C18:1) -> AMP + Phosphatidylglycerol (dioctadec-11-enoyl, n-C18:1) + Diphosphate in the cytosol. 2-acyl-glycerophospho-glycerol acyltransferase (n-C18:1), no gene assigned.
- Dodecanoyl-ACP (n-C12:0ACP) + H+ + Phosphate -> Acyl carrier protein + Dodecanoly-phosphate (n-C12:0) in the cytosol. Acyl-(acyl carrier protein):phosphate acyltransferase (C12:0), encoded by WP_011929836.1 or (WP_011929836.1 and WP_011929909.1).
- Dodecanoly-phosphate (n-C12:0) + Glycerol 3-phosphate -> 1-dodecanoyl-sn-glycerol 3-phosphate + H+ + Phosphate in the cytosol. Acyl-phosphate:glycerol-3-phosphate acyltransferase (C12:0), encoded by WP_011930232.1.
- 1-dodecanoyl-sn-glycerol 3-phosphate + Dodecanoyl-ACP (n-C12:0ACP) -> Acyl carrier protein + 1,2-didodecanoyl-sn-glycerol 3-phosphate in the cytosol. 1-tetradecanoyl-sn-glycerol 3-phosphate O-acyltransferase (n-C12:0) (EC 2.3.1.51), no gene assigned.
- CTP + H+ + 1,2-didodecanoyl-sn-glycerol 3-phosphate -> CDP-1,2-didodecanoylglycerol + Diphosphate in the cytosol. CDP-diacylglycerol synthetase (n-C12:0) (EC 2.7.7.41), encoded by WP_011929435.1.
- CDP-1,2-didodecanoylglycerol + L-Serine -> CMP + H+ + Phosphatidylserine (didodecanoyl, n-C12:0) in the cytosol. Phosphatidylserine syntase (n-C12:0) (EC 2.7.8.8), encoded by WP_011929803.1.
- H+ + Phosphatidylserine (didodecanoyl, n-C12:0) -> CO2 + Phosphatidylethanolamine (didodecanoyl, n-C12:0) in the cytosol. Phosphatidylserine decarboxylase (n-C12:0) (EC 4.1.1.65), encoded by WP_041191899.1.
- H+ + Myristoyl-ACP (n-C14:0ACP) + Phosphate -> Acyl carrier protein + Tetradecanoyl-phosphate (n-C14:0) in the cytosol. Acyl-(acyl carrier protein):phosphate acyltransferase (C14:0), encoded by WP_011929836.1 or (WP_011929836.1 and WP_011929909.1).
- Glycerol 3-phosphate + Tetradecanoyl-phosphate (n-C14:0) -> 1-tetradecanoyl-sn-glycerol 3-phosphate + H+ + Phosphate in the cytosol. Acyl-phosphate:glycerol-3-phosphate acyltransferase (C14:0), encoded by WP_011930232.1.
- 1-tetradecanoyl-sn-glycerol 3-phosphate + Myristoyl-ACP (n-C14:0ACP) -> Acyl carrier protein + 1,2-ditetradecanoyl-sn-glycerol 3-phosphate in the cytosol. 1-tetradecanoyl-sn-glycerol 3-phosphate O-acyltransferase (n-C14:0) (EC 2.3.1.51), no gene assigned.
- CTP + H+ + 1,2-ditetradecanoyl-sn-glycerol 3-phosphate -> CDP-1,2-ditetradecanoylglycerol + Diphosphate in the cytosol. CDP-diacylglycerol synthetase (n-C14:0) (EC 2.7.7.41), encoded by WP_011929435.1.
- CDP-1,2-ditetradecanoylglycerol + Glycerol 3-phosphate -> CMP + H+ + Phosphatidylglycerophosphate (ditetradecanoyl, n-C14:0) in the cytosol. Phosphatidylglycerol synthase (n-C14:0), encoded by WP_011929559.1 or WP_011929651.1.
- H2O + Phosphatidylglycerophosphate (ditetradecanoyl, n-C14:0) -> Phosphatidylglycerol (ditetradecanoyl, n-C14:0) + Phosphate in the cytosol. Phosphatidylglycerol phosphate phosphatase (n-C14:0), no gene assigned.
- H+ + Phosphate + Cis-tetradec-7-enoyl-[acyl-carrier protein] (n-C14:1) -> Acyl carrier protein + Tetradecanoyl-phosphate (n-C14:1) in the cytosol. Acyl-(acyl carrier protein):phosphate acyltransferase (C14:1), encoded by WP_011929836.1 or (WP_011929836.1 and WP_011929909.1).
- Glycerol 3-phosphate + Tetradecanoyl-phosphate (n-C14:1) -> 1-tetradec-7-enoyl-sn-glycerol 3-phosphate + H+ + Phosphate in the cytosol. Acyl-phosphate:glycerol-3-phosphate acyltransferase (C14:1), encoded by WP_011930232.1.
- 1-tetradec-7-enoyl-sn-glycerol 3-phosphate + Cis-tetradec-7-enoyl-[acyl-carrier protein] (n-C14:1) -> Acyl carrier protein + 1,2-ditetradec-7-enoyl-sn-glycerol 3-phosphate in the cytosol. 1-tetradec-7-enoyl-sn-glycerol 3-phosphate O-acyltransferase (n-C14:1) (EC 2.3.1.51), no gene assigned.
- CTP + H+ + 1,2-ditetradec-7-enoyl-sn-glycerol 3-phosphate -> CDP-1,2-ditetradec-7-enoylglycerol + Diphosphate in the cytosol. CDP-diacylglycerol synthetase (n-C14:1) (EC 2.7.7.41), encoded by WP_011929435.1.
- CDP-1,2-ditetradec-7-enoylglycerol + Glycerol 3-phosphate -> CMP + H+ + Phosphatidylglycerophosphate (ditetradec-7-enoyl, n-C14:1) in the cytosol. Phosphatidylglycerol synthase (n-C14:1), encoded by WP_011929559.1 or WP_011929651.1.
- H2O + Phosphatidylglycerophosphate (ditetradec-7-enoyl, n-C14:1) -> Phosphatidylglycerol (ditetradec-7-enoyl, n-C14:1) + Phosphate in the cytosol. Phosphatidylglycerol phosphate phosphatase (n-C14:1), no gene assigned.
- H+ + Palmitoyl-ACP (n-C16:0ACP) + Phosphate -> Acyl carrier protein + Hexadecanoyl-phosphate (n-C16:0) in the cytosol. Acyl-(acyl carrier protein):phosphate acyltransferase (C16:0), encoded by WP_011929836.1 or (WP_011929836.1 and WP_011929909.1).
- Glycerol 3-phosphate + Hexadecanoyl-phosphate (n-C16:0) -> 1-hexadecanoyl-sn-glycerol 3-phosphate + H+ + Phosphate in the cytosol. Acyl-phosphate:glycerol-3-phosphate acyltransferase (C16:0), encoded by WP_011930232.1.
- 1-hexadecanoyl-sn-glycerol 3-phosphate + Palmitoyl-ACP (n-C16:0ACP) -> Acyl carrier protein + 1,2-dihexadecanoyl-sn-glycerol 3-phosphate in the cytosol. 1-hexadecanoyl-sn-glycerol 3-phosphate O-acyltransferase (n-C16:0) (EC 2.3.1.51), no gene assigned.
- CTP + H+ + 1,2-dihexadecanoyl-sn-glycerol 3-phosphate -> CDP-1,2-dihexadecanoylglycerol + Diphosphate in the cytosol. CDP-diacylglycerol synthetase (n-C16:0) (EC 2.7.7.41), encoded by WP_011929435.1.
- CDP-1,2-dihexadecanoylglycerol + L-Serine -> CMP + H+ + Phosphatidylserine (dihexadecanoyl, n-C16:0) in the cytosol. Phosphatidylserine syntase (n-C16:0) (EC 2.7.8.8), encoded by WP_011929803.1.
- H+ + Phosphatidylserine (dihexadecanoyl, n-C16:0) -> CO2 + Phosphatidylethanolamine (dihexadecanoyl, n-C16:0) in the cytosol. Phosphatidylserine decarboxylase (n-C16:0) (EC 4.1.1.65), encoded by WP_041191899.1.
- H+ + Cis-hexadec-9-enoyl-[acyl-carrier protein] (n-C16:1) + Phosphate -> Acyl carrier protein + Hexadecanoyl-phosphate (n-C16:1) in the cytosol. Acyl-(acyl carrier protein):phosphate acyltransferase (C16:1), encoded by WP_011929836.1 or (WP_011929836.1 and WP_011929909.1).
- Glycerol 3-phosphate + Hexadecanoyl-phosphate (n-C16:1) -> 1-hexadec-9-enoyl-sn-glycerol 3-phosphate + H+ + Phosphate in the cytosol. Acyl-phosphate:glycerol-3-phosphate acyltransferase (C16:1), encoded by WP_011930232.1.
- 1-hexadec-9-enoyl-sn-glycerol 3-phosphate + Cis-hexadec-9-enoyl-[acyl-carrier protein] (n-C16:1) -> Acyl carrier protein + 1,2-dihexadec-9-enoyl-sn-glycerol 3-phosphate in the cytosol. 1-hexadec-7-enoyl-sn-glycerol 3-phosphate O-acyltransferase (n-C16:1) (EC 2.3.1.51), no gene assigned.
- CTP + H+ + 1,2-dihexadec-9-enoyl-sn-glycerol 3-phosphate -> CDP-1,2-dihexadec-9-enoylglycerol + Diphosphate in the cytosol. CDP-diacylglycerol synthetase (n-C16:1) (EC 2.7.7.41), encoded by WP_011929435.1.
- CDP-1,2-dihexadec-9-enoylglycerol + Glycerol 3-phosphate -> CMP + H+ + Phosphatidylglycerophosphate (dihexadec-9-enoyl, n-C16:1) in the cytosol. Phosphatidylglycerol synthase (n-C16:1) (EC 2.7.8.5), encoded by WP_011929559.1 or WP_011929651.1.
- H2O + Phosphatidylglycerophosphate (dihexadec-9-enoyl, n-C16:1) -> Phosphatidylglycerol (dihexadec-9-enoyl, n-C16:1) + Phosphate in the cytosol. Phosphatidylglycerol phosphate phosphatase (n-C16:1) (EC 3.1.3.27), no gene assigned.
- CDP-1,2-dihexadec-9-enoylglycerol + L-Serine -> CMP + H+ + Phosphatidylserine (dihexadec-9-enoyl, n-C16:1) in the cytosol. Phosphatidylserine syntase (n-C16:1) (EC 2.7.8.8), encoded by WP_011929803.1.
- H+ + Phosphatidylserine (dihexadec-9-enoyl, n-C16:1) -> CO2 + Phosphatidylethanolamine (dihexadec-9enoyl, n-C16:1) in the cytosol. Phosphatidylserine decarboxylase (n-C16:1) (EC 4.1.1.65), encoded by WP_041191899.1.
- H+ + Octadecanoyl-ACP (n-C18:0ACP) + Phosphate -> Acyl carrier protein + Octadecanoyl-phosphate (n-C18:0) in the cytosol. Acyl-(acyl carrier protein):phosphate acyltransferase (C18:0), encoded by WP_011929836.1 or (WP_011929836.1 and WP_011929909.1).
- Glycerol 3-phosphate + Octadecanoyl-phosphate (n-C18:0) -> 1-octadecanoyl-sn-glycerol 3-phosphate + H+ + Phosphate in the cytosol. Acyl-phosphate:glycerol-3-phosphate acyltransferase (C18:0), encoded by WP_011930232.1.
- 1-octadecanoyl-sn-glycerol 3-phosphate + Octadecanoyl-ACP (n-C18:0ACP) -> Acyl carrier protein + 1,2-dioctadecanoyl-sn-glycerol 3-phosphate in the cytosol. 1-octadecanoyl-sn-glycerol 3-phosphate O-acyltransferase (n-C18:0) (EC 2.3.1.51), no gene assigned.
- CTP + H+ + 1,2-dioctadecanoyl-sn-glycerol 3-phosphate -> CDP-1,2-dioctadecanoylglycerol + Diphosphate in the cytosol. CDP-diacylglycerol synthetase (n-C18:0) (EC 2.7.7.41), encoded by WP_011929435.1.
- CDP-1,2-dioctadecanoylglycerol + Glycerol 3-phosphate -> CMP + H+ + Phosphatidylglycerophosphate (dioctadecanoyl, n-C18:0) in the cytosol. Phosphatidylglycerol synthase (n-C18:0) (EC 2.7.8.5), encoded by WP_011929559.1 or WP_011929651.1.
- CDP-1,2-dioctadecanoylglycerol + L-Serine -> CMP + H+ + Phosphatidylserine (dioctadecanoyl, n-C18:0) in the cytosol. Phosphatidylserine syntase (n-C18:0) (EC 2.7.8.8), encoded by WP_011929803.1.
- H+ + Phosphatidylserine (dioctadecanoyl, n-C18:0) -> CO2 + Phosphatidylethanolamine (dioctadecanoyl, n-C18:0) in the cytosol. Phosphatidylserine decarboxylase (n-C18:0) (EC 4.1.1.65), encoded by WP_041191899.1.
- H+ + Cis-octadec-11-enoyl-[acyl-carrier protein] (n-C18:1) + Phosphate -> Acyl carrier protein + Octadecanoyl-phosphate (n-C18:1) in the cytosol. Acyl-(acyl carrier protein):phosphate acyltransferase (C18:1), encoded by WP_011929836.1 or (WP_011929836.1 and WP_011929909.1).
- Glycerol 3-phosphate + Octadecanoyl-phosphate (n-C18:1) -> 1-octadec-11-enoyl-sn-glycerol 3-phosphate + H+ + Phosphate in the cytosol. Acyl-phosphate:glycerol-3-phosphate acyltransferase (C18:1), encoded by WP_011930232.1.
- 1-octadec-11-enoyl-sn-glycerol 3-phosphate + Cis-octadec-11-enoyl-[acyl-carrier protein] (n-C18:1) -> Acyl carrier protein + 1,2-dioctadec-11-enoyl-sn-glycerol 3-phosphate in the cytosol. 1-octadec-7-enoyl-sn-glycerol 3-phosphate O-acyltransferase (n-C18:1) (EC 2.3.1.51), no gene assigned.
- CTP + H+ + 1,2-dioctadec-11-enoyl-sn-glycerol 3-phosphate -> CDP-1,2-dioctadec-11-enoylglycerol + Diphosphate in the cytosol. CDP-diacylglycerol synthetase (n-C18:1) (EC 2.7.7.41), encoded by WP_011929435.1.
- CDP-1,2-dioctadec-11-enoylglycerol + Glycerol 3-phosphate -> CMP + H+ + Phosphatidylglycerophosphate (dioctadec-11-enoyl, n-C18:1) in the cytosol. Phosphatidylglycerol synthase (n-C18:1) (EC 2.7.8.5), encoded by WP_011929559.1 or WP_011929651.1.
- CDP-1,2-dioctadec-11-enoylglycerol + L-Serine -> CMP + H+ + Phosphatidylserine (dioctadec-11-enoyl, n-C18:1) in the cytosol. Phosphatidylserine syntase (n-C18:1) (EC 2.7.8.8), encoded by WP_011929803.1.
- H+ + Phosphatidylserine (dioctadec-11-enoyl, n-C18:1) -> CO2 + Phosphatidylethanolamine (dioctadec-11-enoyl, n-C18:1) in the cytosol. Phosphatidylserine decarboxylase (n-C18:1) (EC 4.1.1.65), encoded by WP_041191899.1.
- 1,2-Diacyl-sn-glycerol (ditetradecanoyl, n-C14:0) + ATP -> ADP + H+ + 1,2-ditetradecanoyl-sn-glycerol 3-phosphate in the cytosol. Diacylglycerol kinase (n-C14:0), no gene assigned.
- 1,2-Diacyl-sn-glycerol (dihexadec-9-enoyl, n-C16:1) + ATP -> ADP + H+ + 1,2-dihexadec-9-enoyl-sn-glycerol 3-phosphate in the cytosol. Diacylglycerol kinase (n-C16:1), no gene assigned.
- 1,2-Diacyl-sn-glycerol (dioctadec-11-enoyl, n-C18:1) + ATP -> ADP + H+ + 1,2-dioctadec-11-enoyl-sn-glycerol 3-phosphate in the cytosol. Diacylglycerol kinase (n-C18:1), no gene assigned.
- Dihydroxyacetone phosphate + H+ + NADPH -> Glycerol 3-phosphate + NADP+ in the cytosol. Glycerol-3-phosphate dehydrogenase (NADP) (EC 1.1.1.94), encoded by WP_011930214.1.
- Dodecanoyl-ACP (n-C12:0ACP) + Glycerol 3-phosphate -> 1-dodecanoyl-sn-glycerol 3-phosphate + Acyl carrier protein in the cytosol. Glycerol-3-phosphate acyltransferase (C12:0) (EC 2.3.1.15), encoded by WP_011929836.1.
- Glycerol 3-phosphate + Myristoyl-ACP (n-C14:0ACP) -> 1-tetradecanoyl-sn-glycerol 3-phosphate + Acyl carrier protein in the cytosol. Glycerol-3-phosphate acyltransferase (C14:0) (EC 2.3.1.15), encoded by WP_011929836.1.
- Glycerol 3-phosphate + Palmitoyl-ACP (n-C16:0ACP) -> 1-hexadecanoyl-sn-glycerol 3-phosphate + Acyl carrier protein in the cytosol. Glycerol-3-phosphate acyltransferase (C16:0) (EC 2.3.1.15), encoded by WP_011929836.1.
- Glycerol 3-phosphate + Cis-hexadec-9-enoyl-[acyl-carrier protein] (n-C16:1) -> 1-hexadec-9-enoyl-sn-glycerol 3-phosphate + Acyl carrier protein in the cytosol. Glycerol-3-phosphate acyltransferase (C16:1) (EC 2.3.1.15), encoded by WP_011929836.1.
- Glycerol 3-phosphate + Octadecanoyl-ACP (n-C18:0ACP) -> 1-octadecanoyl-sn-glycerol 3-phosphate + Acyl carrier protein in the cytosol. Glycerol-3-phosphate acyltransferase (C18:0) (EC 2.3.1.15), encoded by WP_011929836.1.
- Glycerol 3-phosphate + Cis-octadec-11-enoyl-[acyl-carrier protein] (n-C18:1) -> 1-octadec-11-enoyl-sn-glycerol 3-phosphate + Acyl carrier protein in the cytosol. Glycerol-3-phosphate acyltransferase (C18:1) (EC 2.3.1.15), encoded by WP_011929836.1.
- 2-dodecanoyl-sn-glycerol 3-phosphate + H2O -> Dodecanoate (n-C12:0) + Glycerol 3-phosphate + 2 H+ in the cytosol. Lysophospholipase L2 (2-acylglycerophosphotidate, n-C12:0) (EC 3.1.1.5), no gene assigned.
- 2-hexadecanoyl-sn-glycerol 3-phosphate + H2O -> Glycerol 3-phosphate + 2 H+ + Hexadecanoate (n-C16:0) in the cytosol. Lysophospholipase L2 (2-acylglycerophosphotidate, n-C16:0) (EC 3.1.1.5), no gene assigned.
- 2-hexadec-9-enoyl-sn-glycerol 3-phosphate + H2O -> Glycerol 3-phosphate + 2 H+ + Hexadecenoate (n-C16:1) in the cytosol. Lysophospholipase L2 (2-acylglycerophosphotidate, n-C16:1), no gene assigned.
- 2-Acyl-sn-glycero-3-phosphoglycerol (n-C16:1) + H2O -> Glycerophosphoglycerol + H+ + Hexadecenoate (n-C16:1) in the cytosol. Lysophospholipase L2 (2-acylglycerophosphoglycerol, n-C16:1), no gene assigned.
- Glycerophosphoglycerol + H2O -> Glycerol + Glycerol 3-phosphate + H+ in the cytosol. Glycerophosphodiester phosphodiesterase (Glycerophosphoglycerol) (EC 3.1.4.46), no gene assigned.
- 2-Acyl-sn-glycero-3-phosphoglycerol (n-C18:0) + H2O -> Glycerophosphoglycerol + H+ + Octadecanoate (n-C18:0) in the cytosol. Lysophospholipase L2 (2-acylglycerophosphoglycerol, n-C18:0), no gene assigned.
- 2-Acyl-sn-glycero-3-phosphoglycerol (n-C18:0) + ATP + Octadecanoate (n-C18:0) -> AMP + Phosphatidylglycerol (dioctadecanoyl, n-C18:0) + Diphosphate in the cytosol. 2-acyl-glycerophospho-glycerol acyltransferase (n-C18:0), no gene assigned.
- H2O + 1,2-dioctadec-11-enoyl-sn-glycerol 3-phosphate -> 1,2-Diacyl-sn-glycerol (dioctadec-11-enoyl, n-C18:1) + Phosphate in the periplasm. Phosphatidate phosphatase (periplasmic, n-C18:1), no gene assigned.
- H2O + Phosphatidylglycerophosphate (ditetradecanoyl, n-C14:0) -> Phosphatidylglycerol (ditetradecanoyl, n-C14:0) + Phosphate in the periplasm. Phosphatidylglycerol phosphate phosphatase (periplasm, n-C14:0), no gene assigned.
- 2 Phosphatidylglycerol (ditetradecanoyl, n-C14:0) <-> Cardiolipin (tetratetradecanoyl, n-C14:0) + Glycerol in the periplasm. Cardiolipin synthase (periplasmic, n-C14:0), no gene assigned.
- Cardiolipin (tetratetradecanoyl, n-C14:0) + H2O -> H+ + 1,2-ditetradecanoyl-sn-glycerol 3-phosphate + Phosphatidylglycerol (ditetradecanoyl, n-C14:0) in the periplasm. Cardiolipin hydrolase (periplasm, n-C14:0), no gene assigned.
- H2O + 1,2-ditetradecanoyl-sn-glycerol 3-phosphate -> 1,2-Diacyl-sn-glycerol (ditetradecanoyl, n-C14:0) + Phosphate in the periplasm. Phosphatidate phosphatase (periplasmic, n-C14:0), no gene assigned.
- H2O + Phosphatidylglycerol (ditetradecanoyl, n-C14:0) -> 1-Acyl-sn-glycero-3-phosphoglycerol (n-C14:0) + H+ + Tetradecanoate (n-C14:0) in the periplasm. Phospholipase A2 (phosphatidylglycerol, n-C14:0) (periplasm), no gene assigned.
- 1-Acyl-sn-glycero-3-phosphoglycerol (n-C14:0) + H2O -> Glycerophosphoglycerol + H+ + Tetradecanoate (n-C14:0) in the periplasm. Lysophospholipase L1 (2-acylglycerophosphoglycerol, n-C14:0) (periplasm), no gene assigned.
- 2 Phosphatidylglycerol (dihexadec-9-enoyl, n-C16:1) <-> Cardiolipin (tetrahexadec-9-enoyl, n-C16:1) + Glycerol in the periplasm. Cardiolipin synthase (periplasmic, n-C16:1), no gene assigned.
- Cardiolipin (tetrahexadec-9-enoyl, n-C16:1) + H2O -> H+ + 1,2-dihexadec-9-enoyl-sn-glycerol 3-phosphate + Phosphatidylglycerol (dihexadec-9-enoyl, n-C16:1) in the periplasm. Cardiolipin hydrolase (periplasm, n-C16:1), no gene assigned.
- H2O + 1,2-dihexadec-9-enoyl-sn-glycerol 3-phosphate -> 1,2-Diacyl-sn-glycerol (dihexadec-9-enoyl, n-C16:1) + Phosphate in the periplasm. Phosphatidate phosphatase (periplasmic, n-C16:1), no gene assigned.
- H2O + 1,2-dihexadec-9-enoyl-sn-glycerol 3-phosphate -> 2-hexadec-9-enoyl-sn-glycerol 3-phosphate + Hexadecenoate (n-C16:1) in the periplasm. Phospholipase A1 (phosphatidate, n-C16:1) (periplasm), no gene assigned.
- H2O + Phosphatidylglycerol (dihexadec-9-enoyl, n-C16:1) -> 2-Acyl-sn-glycero-3-phosphoglycerol (n-C16:1) + H+ + Hexadecenoate (n-C16:1) in the periplasm. Phospholipase A1 (phosphatidylglycerol, n-C16:1) (periplasm), no gene assigned.
- H2O + Phosphatidylglycerophosphate (dihexadec-9-enoyl, n-C16:1) -> Phosphatidylglycerol (dihexadec-9-enoyl, n-C16:1) + Phosphate in the periplasm. Phosphatidylglycerol phosphate phosphatase (periplasm, n-C16:1) (EC 3.1.3.27), no gene assigned.
- H2O + Phosphatidylglycerophosphate (dioctadecanoyl, n-C18:0) -> Phosphatidylglycerol (dioctadecanoyl, n-C18:0) + Phosphate in the periplasm. Phosphatidylglycerol phosphate phosphatase (periplasm, n-C18:0) (EC 3.1.3.27), no gene assigned.
- H2O + Phosphatidylglycerol (dioctadecanoyl, n-C18:0) -> 2-Acyl-sn-glycero-3-phosphoglycerol (n-C18:0) + H+ + Octadecanoate (n-C18:0) in the periplasm. Phospholipase A1 (phosphatidylglycerol, n-C18:0) (periplasm), no gene assigned.
- H2O + Phosphatidylglycerophosphate (dioctadec-11-enoyl, n-C18:1) -> Phosphatidylglycerol (dioctadec-11-enoyl, n-C18:1) + Phosphate in the periplasm. Phosphatidylglycerol phosphate phosphatase (periplasm, n-C18:1) (EC 3.1.3.27), no gene assigned.
- H2O + Phosphatidylglycerol (dioctadec-11-enoyl, n-C18:1) -> 2-Acyl-sn-glycero-3-phosphoglycerol (n-C18:1) + H+ + Octadecenoate (n-C18:1) in the periplasm. Phospholipase A1 (phosphatidylglycerol, n-C18:1) (periplasm), no gene assigned.
- H2O + Phosphatidylglycerol (dioctadec-11-enoyl, n-C18:1) -> 1-Acyl-sn-glycero-3-phosphoglycerol (n-C18:1) + H+ + Octadecenoate (n-C18:1) in the periplasm. Phospholipase A2 (phosphatidylglycerol, n-C18:1) (periplasm), no gene assigned.
- 1-Acyl-sn-glycero-3-phosphoglycerol (n-C18:1) + H2O -> Glycerophosphoglycerol + H+ + Octadecenoate (n-C18:1) in the periplasm. Lysophospholipase L1 (2-acylglycerophosphoglycerol, n-C18:1) (periplasm), no gene assigned.
- H2O + 1,2-didodecanoyl-sn-glycerol 3-phosphate -> 2-dodecanoyl-sn-glycerol 3-phosphate + Dodecanoate (n-C12:0) in the periplasm. Phospholipase A1 (phosphatidate, n-C12:0) (periplasm) (EC 3.1.1.32), no gene assigned.
- H2O + 1,2-dihexadecanoyl-sn-glycerol 3-phosphate -> 2-hexadecanoyl-sn-glycerol 3-phosphate + Hexadecanoate (n-C16:0) in the periplasm. Phospholipase A1 (phosphatidate, n-C16:0) (periplasm) (EC 3.1.1.32), no gene assigned.
- H2O + Phosphatidylethanolamine (ditetradecanoyl, n-C14:0) -> 2-Acyl-sn-glycero-3-phosphoethanolamine (n-C14:0) + H+ + Tetradecanoate (n-C14:0) in the periplasm. Phospholipase A1 (phosphatidylethanolamine, n-C14:0) (periplasm), no gene assigned.
- H2O + Phosphatidylethanolamine (didodecanoyl, n-C12:0) -> 1-Acyl-sn-glycero-3-phosphoethanolamine (n-C12:0) + Dodecanoate (n-C12:0) + H+ in the periplasm. Phospholipase A2 (phosphatidylethanolamine, n-C12:0) (periplasm), no gene assigned.
- 1-Acyl-sn-glycero-3-phosphoethanolamine (n-C12:0) + H2O -> Dodecanoate (n-C12:0) + Sn-Glycero-3-phosphoethanolamine + H+ in the periplasm. Lysophospholipase L1 (2-acylglycerophosphoethanolamine, n-C12:0) (periplasm), no gene assigned.
- H2O + Phosphatidylethanolamine (dihexadecanoyl, n-C16:0) -> 1-Acyl-sn-glycero-3-phosphoethanolamine (n-C16:0) + H+ + Hexadecanoate (n-C16:0) in the periplasm. Phospholipase A2 (phosphatidylethanolamine, n-C16:0) (periplasm), no gene assigned.
- 1-Acyl-sn-glycero-3-phosphoethanolamine (n-C16:0) + H2O -> Sn-Glycero-3-phosphoethanolamine + H+ + Hexadecanoate (n-C16:0) in the periplasm. Lysophospholipase L1 (2-acylglycerophosphoethanolamine, n-C16:0) (periplasm), no gene assigned.
- H2O + Phosphatidylethanolamine (dioctadecanoyl, n-C18:0) -> 1-Acyl-sn-glycero-3-phosphoethanolamine (n-C18:0) + H+ + Octadecanoate (n-C18:0) in the periplasm. Phospholipase A2 (phosphatidylethanolamine, n-C18:0) (periplasm), no gene assigned.
- 1-Acyl-sn-glycero-3-phosphoethanolamine (n-C18:0) + H2O -> Sn-Glycero-3-phosphoethanolamine + H+ + Octadecanoate (n-C18:0) in the periplasm. Lysophospholipase L1 (2-acylglycerophosphoethanolamine, n-C18:0) (periplasm), no gene assigned.
- H2O + Phosphatidylethanolamine (dioctadec-11-enoyl, n-C18:1) -> 1-Acyl-sn-glycero-3-phosphoethanolamine (n-C18:1) + H+ + Octadecenoate (n-C18:1) in the periplasm. Phospholipase A2 (phosphatidylethanolamine, n-C18:1) (periplasm), no gene assigned.
- 1-Acyl-sn-glycero-3-phosphoethanolamine (n-C18:1) + H2O -> Sn-Glycero-3-phosphoethanolamine + H+ + Octadecenoate (n-C18:1) in the periplasm. Lysophospholipase L1 (2-acylglycerophosphoethanolamine, n-C18:1) (periplasm), no gene assigned.
- H2O + Phosphatidylglycerol (ditetradec-7-enoyl, n-C14:1) -> 1-Acyl-sn-glycero-3-phosphoglycerol (n-C14:1) + H+ + Tetradecenoate (n-C14:1) in the periplasm. Phospholipase A2 (phosphatidylglycerol, n-C14:1) (periplasm), no gene assigned.
- 1-Acyl-sn-glycero-3-phosphoglycerol (n-C14:1) + H2O -> Glycerophosphoglycerol + H+ + Tetradecenoate (n-C14:1) in the periplasm. Lysophospholipase L1 (2-acylglycerophosphoglycerol, n-C14:1) (periplasm), no gene assigned.
- 5 H+ + 3 NADH + Sulfite -> 3 H2O + Hydrogen sulfide + 3 NAD+ in the cytosol. Sulfite reductase, no gene assigned.